One subsystem of KBase model GCF_000524555.1, a genome-scale metabolic model of Mesomycoplasma bovoculi M165/69: 9 reactions and 4 genes.
The model file names no subsystems; reactions are grouped by the subsystem or pathway that their identifiers have in BiGG, VMH, KEGG or MetaCyc, so a group may be only a fragment of its pathway.

1. N-Ribosylnicotinamide:orthophosphate ribosyltransferase, EC 2.4.2.1
   Phosphate + N-Ribosylnicotinamide ⇌ H+ + Nicotinamide + Ribose 1-phosphate  (cytosol)
   Genes: MYB_RS01615

2. Nicotinate D-ribonucleoside:orthophosphate ribosyltransferase, EC 2.4.2.1
   Phosphate + Nicotinate D-ribonucleoside ⇌ H+ + Niacin + Ribose 1-phosphate  (cytosol)
   Genes: MYB_RS01615

3. Nicotinate D-ribonucleotide:diphosphate phosphoribosyltransferase, EC 2.4.2.11
   PPi + Nicotinate ribonucleotide ⇌ PRPP + Niacin  (cytosol)
   Genes: MYB_RS01535

4. Nicotinate-nucleotide:pyrophosphate phosphoribosyltransferase (carboxylating), EC 2.4.2.19
   H+ + PRPP + Quinolinate → CO2 + PPi + Nicotinate ribonucleotide  (cytosol)

5. ATP:nicotinamide-nucleotide adenylyltransferase, EC 2.7.7.1, 2.7.7.18
   ATP + Nicotinate ribonucleotide ⇌ PPi + Deamido-NAD  (cytosol)
   Genes: MYB_RS01250

6. deamido-NAD+:ammonia ligase (AMP-forming), EC 6.3.1.5, 6.3.5.1
   ATP + NH3 + Deamido-NAD → NAD + PPi + AMP + 2 H+  (cytosol)
   Genes: MYB_RS02065

7. NADP+ 2'-phosphohydrolase, EC 3.1.3.-, 3.1.3.2
   NAD + Phosphate → H2O + NADP  (cytosol)

8. L-aspartate:oxygen oxidoreductase, EC 1.4.3.16
   O2 + L-Aspartate → H2O2 + H+ + Iminoaspartate  (cytosol)

9. glycerone phosphate:iminosuccinate alkyltransferase (cyclizing), EC 2.5.1.72
   Glycerone-phosphate + Iminoaspartate → 2 H2O + Phosphate + Quinolinate  (cytosol)

Subsystem: Nicotinate and nicotinamide metabolism